A KEGG organism pathway
Organism: Cupriavidus pauculus (Prokaryotes > Bacteria > Betaproteobacteria > Cupriavidus)
Derived from the reference map by orthology, which does not show that the pathway is active here.

Reaction sequence 1
Step 1: Pantothenate => D-4'-Phosphopantothenate. ATP + Pantothenate <=> ADP + D-4'-Phosphopantothenate (R03018, EC 2.7.1.33). Catalysed by type III pantothenate kinase: EHF44_05030.
Step 2: D-4'-Phosphopantothenate => (R)-4'-Phosphopantothenoyl-L-cysteine. CTP + D-4'-Phosphopantothenate + L-Cysteine <=> CMP + Diphosphate + (R)-4'-Phosphopantothenoyl-L-cysteine (R04231, EC 6.3.2.5). Catalysed by phosphopantothenoylcysteine decarboxylase / phosphopantothenate---cysteine ligase: coaBC (EHF44_08615).
Step 3: (R)-4'-Phosphopantothenoyl-L-cysteine => Pantetheine 4'-phosphate. (R)-4'-Phosphopantothenoyl-L-cysteine <=> Pantetheine 4'-phosphate + CO2 (R03269, EC 4.1.1.36). Catalysed by phosphopantothenoylcysteine decarboxylase / phosphopantothenate---cysteine ligase: coaBC.
Step 4: Pantetheine 4'-phosphate <=> Dephospho-CoA. ATP + Pantetheine 4'-phosphate <=> Diphosphate + Dephospho-CoA (R03035, EC 2.7.7.3). Catalysed by pantetheine-phosphate adenylyltransferase: EHF44_03950.
Step 5: Dephospho-CoA => CoA. ATP + Dephospho-CoA <=> ADP + CoA (R00130, EC 2.7.1.24). Catalysed by dephospho-CoA kinase: EHF44_07815.

Reaction sequence 2 (genes listed for only part of it)
Step 1: L-Valine <=> 3-Methyl-2-oxobutanoic acid. L-Valine + 2-Oxoglutarate <=> 3-Methyl-2-oxobutanoic acid + L-Glutamate (R01214, EC 2.6.1.42). Catalysed by branched-chain amino acid aminotransferase: EHF44_02960.
Step 2: 3-Methyl-2-oxobutanoic acid => 2-Dehydropantoate. 5,10-Methylenetetrahydrofolate + 3-Methyl-2-oxobutanoic acid + H2O <=> Tetrahydrofolate + 2-Dehydropantoate (R01226, EC 2.1.2.11). Catalysed by 3-methyl-2-oxobutanoate hydroxymethyltransferase: panB (EHF44_08465).
Step 3: 2-Dehydropantoate <=> (R)-Pantoate. (R)-Pantoate + NADP+ <=> 2-Dehydropantoate + NADPH + H+ (R02472, EC 1.1.1.169). Catalysed by 2-dehydropantoate 2-reductase: EHF44_18805, EHF44_23050.
Step 4: New starting compound: L-Aspartate => beta-Alanine. Reaction R00489. No gene is listed for this step.
Step 5: (R)-Pantoate + beta-Alanine => Pantothenate. ATP + (R)-Pantoate + beta-Alanine <=> AMP + Diphosphate + Pantothenate (R02473, EC 6.3.2.1). Catalysed by pantoate--beta-alanine ligase: EHF44_09035.

Further reactions
3-Aminopropanal => beta-Alanine. 3-Aminopropanal + NAD+ + H2O <=> beta-Alanine + NADH + H+ (R00904, EC 1.2.1.3). Catalysed by aldehyde dehydrogenase (NAD+): EHF44_02245, EHF44_24575, EHF44_13860, EHF44_13355.
CoA + Apo-[acyl-carrier protein] => Acyl-carrier protein + Adenosine 3',5'-bisphosphate. CoA + Apo-[acyl-carrier protein] <=> Adenosine 3',5'-bisphosphate + Acyl-carrier protein (R01625, EC 2.7.8.7, 2.7.8.-). Catalysed by holo-[acyl-carrier protein] synthase: EHF44_11295; 4'-phosphopantetheinyl transferase: EHF44_18615.
Pyruvate => (S)-2-Acetolactate. (S)-2-Acetolactate + CO2 <=> 2 Pyruvate (R00226, EC 2.2.1.6). Catalysed by acetolactate synthase I/II/III large subunit: EHF44_20355, EHF44_17825, EHF44_27470, EHF44_13550, ilvB (EHF44_26250); acetolactate synthase I/III small subunit: ilvN (EHF44_17820).
(S)-2-Acetolactate => (R)-2,3-Dihydroxy-3-methylbutanoate. (R)-2,3-Dihydroxy-3-methylbutanoate + NADP+ <=> (S)-2-Acetolactate + NADPH + H+ (R04439, EC 1.1.1.86). Catalysed by ketol-acid reductoisomerase: ilvC (EHF44_17815).
(R)-2,3-Dihydroxy-3-methylbutanoate => 3-Methyl-2-oxobutanoic acid. (R)-2,3-Dihydroxy-3-methylbutanoate <=> 3-Methyl-2-oxobutanoic acid + H2O (R04441, EC 4.2.1.9). Catalysed by dihydroxy-acid dehydratase: EHF44_24130, ilvD (EHF44_08900).
5,6-Dihydrouracil => 3-Ureidopropionate. 5,6-Dihydrouracil + H2O <=> 3-Ureidopropionate (R02269, EC 3.5.2.2). Catalysed by dihydropyrimidinase: hydA (EHF44_25300).
3-Ureidopropionate => beta-Alanine. 3-Ureidopropionate + H2O <=> beta-Alanine + CO2 + Ammonia (R00905, EC 3.5.1.6). Catalysed by beta-ureidopropionase / N-carbamoyl-L-amino-acid hydrolase: EHF44_15095, EHF44_27670.
Pantetheine => Pantetheine 4'-phosphate. ATP + Pantetheine <=> ADP + Pantetheine 4'-phosphate (R02971, EC 2.7.1.33). Catalysed by type III pantothenate kinase: EHF44_05030.
N-((R)-Pantothenoyl)-L-cysteine => (R)-4'-Phosphopantothenoyl-L-cysteine. ATP + N-((R)-Pantothenoyl)-L-cysteine <=> ADP + (R)-4'-Phosphopantothenoyl-L-cysteine (R04391, EC 2.7.1.33). Catalysed by type III pantothenate kinase: EHF44_05030.

This pathway is Pantothenate and CoA biosynthesis - Cupriavidus pauculus.
KEGG pathway cpau00770
Class: Metabolism > Metabolism of cofactors and vitamins

Modules complete in this genome
Valine/isoleucine biosynthesis, pyruvate => valine / 2-oxobutanoate => isoleucine (M00019)
Coenzyme A biosynthesis, pantothenate => CoA (M00120)
